rifamycin B biosynthesis in Penicillium griseofulvum
Subsystem of Pgriseofulvum (Penicillium-GEMs), a genome-scale metabolic model of Penicillium griseofulvum. It holds 3 reactions and 2 genes.
The model file names no subsystems; reactions are grouped by the subsystem or pathway that their identifiers have in BiGG, VMH, KEGG or MetaCyc, so a group may be only a fragment of its pathway.

reaction | equation | compartment | EC | gene rule | PMID
no name ENZRXN-15203 | 27-O-demethyl-rifamycin SV + S-adenosyl-L-methionine → H+ + S-adenosyl-L-homocysteine + rifamycin SV | CCO-CYTOSOL | - | KXG48663.1 | -
no name ENZRXN-15159 | a polyketide synthase containing an [acp] domain + ATP + 3-amino-5-hydroxybenzoate → AMP + diphosphate + a 1-(3-amino-5-hydroxyphenyl)ethan-1-one -[PKS-acp] | CCO-CYTOSOL | - | KXG51802.1 | -
no name ENZRXN-15160 | NADPH + 2 (S)-methylmalonyl-CoA + a 1-(3-amino-5-hydroxyphenyl)ethan-1-one -[PKS-acp] + 4 H+ + malonyl-CoA → 3 CoA + 3 CO2 + a 8-(3-amino-5-hydroxyphenyl)-8-hydroxy-3,7-dimethyloctane-2,4,6-trione -[PKS-acp] + NADP+ | CCO-CYTOSOL | - | KXG51802.1 | -